Organism: Acer truncatum
Source: MapMan bin assignment (PLAZA 5.0)

Genes assigned to this bin (10):
Atru.chr10.1997, Atru.chr10.1998, Atru.chr2.1255, Atru.chr2.1257, Atru.chr3.606, Atru.chr5.3036, Atru.chr6.3060, Atru.chr6.3061, Atru.chr6.3162, Atru.chr8.1331

MapMan bin: Vesicle trafficking > post-Golgi trafficking > target membrane fusion > membrane fusion complexes > Qa-type SNARE components > SYP1-group component
Identifier: 22.3.5.1.1.1
Parent bin: Vesicle trafficking > post-Golgi trafficking > target membrane fusion > membrane fusion complexes > Qa-type SNARE components
